Regulon: evm.TU.supercontig_111.6 targets
Species: Carica papaya
Database: PlantRegMap
Method: promoter motif matches that lie in conserved elements or pass the FunTFBS conservation filter

Targets with a functional binding site (FunTFBS) (11):
evm.TU.supercontig_11.63, evm.TU.supercontig_112.61, evm.TU.supercontig_122.24, evm.TU.supercontig_128.40, evm.TU.supercontig_150.45, evm.TU.supercontig_157.27, evm.TU.supercontig_195.31, evm.TU.supercontig_26.245, evm.TU.supercontig_55.86, evm.TU.supercontig_65.126, evm.TU.supercontig_81.90

Targets with a motif in a conserved element (179):
evm.TU.supercontig_70.112, evm.TU.supercontig_52.36, evm.TU.supercontig_36.135, evm.TU.supercontig_15.82, evm.TU.supercontig_166.44, evm.TU.supercontig_10.268, evm.TU.supercontig_1855.1, evm.TU.supercontig_12.116, evm.TU.supercontig_103.3, evm.TU.supercontig_98.26, evm.TU.supercontig_84.119, evm.TU.supercontig_95.64, evm.TU.supercontig_34.114, evm.TU.supercontig_80.85, evm.TU.supercontig_25.19, evm.TU.supercontig_1944.2, evm.TU.contig_29435, evm.TU.supercontig_12.25, evm.TU.supercontig_125.20, evm.TU.supercontig_48.139, evm.TU.supercontig_85.43, evm.TU.supercontig_185.2, evm.TU.supercontig_50.116, evm.TU.supercontig_44.36, gevm.TU.contig_27826.1,
evm.TU.supercontig_34.113, evm.TU.supercontig_69.76, evm.TU.supercontig_55.188, evm.TU.supercontig_5.310, evm.TU.supercontig_4.183, evm.TU.supercontig_26.208, evm.TU.supercontig_129.32, evm.TU.supercontig_369.2, evm.TU.supercontig_106.63, evm.TU.supercontig_118.38, evm.TU.supercontig_6.430, evm.TU.supercontig_17.171, evm.TU.supercontig_184.28, evm.TU.supercontig_1561.1, evm.TU.supercontig_62.55, evm.TU.supercontig_12.221, evm.TU.supercontig_1.210, evm.TU.supercontig_5.58, evm.TU.supercontig_96.51, evm.TU.supercontig_12.13, evm.TU.supercontig_489.3, evm.TU.supercontig_2673.1, evm.TU.supercontig_1620.1, evm.TU.supercontig_2.56, evm.TU.supercontig_37.195,
evm.TU.supercontig_2471.2, evm.TU.supercontig_82.76, evm.TU.supercontig_46.102, evm.TU.supercontig_490.2, evm.TU.supercontig_390.3, evm.TU.supercontig_4.123, evm.TU.supercontig_68.20, evm.TU.supercontig_27.205, evm.TU.supercontig_36.162, evm.TU.supercontig_1.96, evm.TU.supercontig_49.145, evm.TU.supercontig_49.164, evm.TU.supercontig_177.23, evm.TU.supercontig_217.8, evm.TU.supercontig_5.227, evm.TU.supercontig_188.4, evm.TU.supercontig_228.23, evm.TU.supercontig_6.311, evm.TU.supercontig_44.8, evm.TU.supercontig_23.86, evm.TU.supercontig_2.411, evm.TU.supercontig_77.56, evm.TU.supercontig_2.290, evm.TU.supercontig_139.75, evm.TU.supercontig_97.91,
evm.TU.supercontig_30.12, evm.TU.supercontig_25.115, evm.TU.supercontig_3.77, evm.TU.supercontig_104.16, evm.TU.supercontig_1227.1, evm.TU.supercontig_18.116, evm.TU.supercontig_112.30, evm.TU.supercontig_66.53, evm.TU.supercontig_2.141, evm.TU.supercontig_19.177, evm.TU.supercontig_3.255, evm.TU.supercontig_10.241, evm.TU.supercontig_53.118, evm.TU.supercontig_111.47, evm.TU.supercontig_36.101, evm.TU.supercontig_26.199, evm.TU.supercontig_142.59, evm.TU.supercontig_29.135, evm.TU.supercontig_166.26, evm.TU.supercontig_6.425, evm.TU.supercontig_59.90, evm.TU.supercontig_56.83, evm.TU.supercontig_35.36, gevm.TU.contig_28553.2, evm.TU.supercontig_187.7,
evm.TU.supercontig_59.87, evm.TU.supercontig_66.54, evm.TU.supercontig_13.88, evm.TU.supercontig_124.8, evm.TU.supercontig_12.304, evm.TU.supercontig_92.37, evm.TU.supercontig_21.23, evm.TU.supercontig_70.106, evm.TU.supercontig_263.2, evm.TU.supercontig_2261.2, evm.TU.supercontig_25.209, evm.TU.supercontig_6.260, evm.TU.supercontig_376.5, evm.TU.supercontig_2.73, evm.TU.supercontig_11.70, evm.TU.supercontig_7.12, evm.TU.supercontig_157.58, evm.TU.supercontig_50.86, evm.TU.supercontig_13.89, evm.TU.supercontig_24.54, evm.TU.supercontig_9.334, evm.TU.supercontig_24.23, evm.TU.supercontig_1018.1, evm.TU.supercontig_5.102, evm.TU.supercontig_115.6,
evm.TU.supercontig_18.219, evm.TU.supercontig_38.66, evm.TU.supercontig_280.1, evm.TU.supercontig_0.47, evm.TU.supercontig_8.14, evm.TU.supercontig_423.3, evm.TU.supercontig_50.149, evm.TU.supercontig_233.8, evm.TU.supercontig_21.204, evm.TU.supercontig_21.209, evm.TU.supercontig_1.436, evm.TU.supercontig_57.24, evm.TU.supercontig_64.124, evm.TU.supercontig_27.34, evm.TU.supercontig_468.2, evm.TU.supercontig_160.12, evm.TU.supercontig_24.70, evm.TU.supercontig_5.130, evm.TU.supercontig_20.171, evm.TU.supercontig_111.16, evm.TU.supercontig_27.191, evm.TU.supercontig_92.120, evm.TU.supercontig_90.24, evm.TU.supercontig_95.50, evm.TU.supercontig_82.18,
evm.TU.supercontig_369.1, evm.TU.supercontig_38.68, evm.TU.supercontig_48.8, evm.TU.supercontig_2.132, evm.TU.supercontig_4.106, evm.TU.supercontig_3.507, evm.TU.supercontig_1.184, evm.TU.supercontig_112.48, evm.TU.supercontig_34.223, evm.TU.supercontig_125.41, evm.TU.supercontig_43.93, evm.TU.supercontig_63.24, evm.TU.supercontig_51.108, evm.TU.supercontig_185.11, evm.TU.supercontig_140.56, evm.TU.supercontig_264.18, evm.TU.supercontig_145.17, evm.TU.supercontig_59.6, evm.TU.supercontig_19.52, evm.TU.supercontig_72.22, evm.TU.supercontig_62.76, evm.TU.supercontig_8.165, evm.TU.supercontig_38.23, evm.TU.supercontig_129.55, evm.TU.supercontig_25.42,
evm.TU.supercontig_48.53, evm.TU.supercontig_40.79, evm.TU.supercontig_43.85, evm.TU.supercontig_170.46
